A KEGG organism pathway
Organism: Lolium rigidum (rigid ryegrass) (Eukaryotes > Plants > Monocots > Grass family)
Genes are placed on KEGG's reference pathway by orthology. The organism may not use every step.

[Reaction sequence 1 (genes listed for only part of it)]
1. L-Tryptophan => Tryptamine. L-Tryptophan <=> Tryptamine + CO2 (R00685, EC 4.1.1.105, 4.1.1.28). Catalysed by aromatic-L-amino-acid/L-tryptophan decarboxylase: 124654969, 124654976, 124654986, 124654996, 124658894, 124677694, 124678760, 124680876, 124683164, 124686961, 124689943.
2. Tryptamine => Serotonin. Reaction R12659. No gene is listed for this step.
3. Serotonin => N-Acetylserotonin. Acetyl-CoA + Serotonin <=> CoA + N-Acetylserotonin (R02911, EC 2.3.1.87). Catalysed by aralkylamine N-acetyltransferase: 124707688.
4. N-Acetylserotonin => Melatonin. S-Adenosyl-L-methionine + N-Acetylserotonin <=> S-Adenosyl-L-homocysteine + Melatonin (R03130, EC 2.1.1.4). Catalysed by caffeic acid 3-O-methyltransferase / acetylserotonin O-methyltransferase / flavone 3'-O-methyltransferase: 124687367; acetylserotonin O-methyltransferase, plant: 124671022, 124681930.

[Further reactions]
- 5-Hydroxy-L-tryptophan => Serotonin. 5-Hydroxy-L-tryptophan <=> Serotonin + CO2 (R02701, EC 4.1.1.28). Catalysed by aromatic-L-amino-acid/L-tryptophan decarboxylase: 124654969, 124654976, 124654986, 124654996, 124658894, 124677694, 124678760, 124680876, 124683164, 124686961, 124689943.
- 3-Hydroxyanthranilate => Cinnavalininate. 2 3-Hydroxyanthranilate + 4 Oxygen <=> Cinnavalininate + 2 Superoxide + 2 Hydrogen peroxide + 2 H+ (R02670, EC 1.11.1.6). Catalysed by catalase: 124691473, 124691596, 124701312, 124701321, 124702128, 124702142.
- Indole-3-acetate => 2-Oxoindole-3-acetate. Indole-3-acetate + 2-Oxoglutarate + Oxygen <=> 2-Oxoindole-3-acetate + Succinate + CO2 (R12501, EC 1.14.11.-). Catalysed by 2-oxoglutarate-dependent dioxygenase: 124669661.
- Indole-3-acetaldehyde => Indole-3-acetate. Indole-3-acetaldehyde + NAD+ + H2O <=> Indole-3-acetate + NADH + H+ (R02678, EC 1.2.1.3). Catalysed by aldehyde dehydrogenase (NAD+): 124651603, 124652385, 124676766, 124676847, 124685338, 124687486, 124687521, 124688244, 124692476, 124707393; aldehyde dehydrogenase family 7 member A1: 124652846, 124657737.
- (Indol-3-yl)acetamide => Indole-3-acetate. (Indol-3-yl)acetamide + H2O <=> Indole-3-acetate + Ammonia (R03096, EC 3.5.1.4). Catalysed by amidase: 124673432, 124674929, 124675913, 124679153, 124699805.
- L-Tryptophan => Indolepyruvate. L-Tryptophan + Pyruvate <=> Indolepyruvate + L-Alanine (R10180, EC 2.6.1.99). Catalysed by L-tryptophan---pyruvate aminotransferase: 124659660, 124660957.
- 2-Oxoadipate => Glutaryl-CoA. 2-Oxoadipate + CoA + NAD+ <=> Glutaryl-CoA + CO2 + NADH + H+ (R01933, EC 1.2.1.-). Catalysed by dihydrolipoyl dehydrogenase: 124646611, 124660301, 124662671, 124662672, 124706791, 124707935; 2-oxoglutarate dehydrogenase E2 component (dihydrolipoamide succinyltransferase): 124674169, 124674725, 124703422, 124703713.
- Crotonoyl-CoA => (S)-3-Hydroxybutanoyl-CoA. (S)-3-Hydroxybutanoyl-CoA <=> Crotonoyl-CoA + H2O (R03026, EC 4.2.1.17). Catalysed by enoyl-CoA hydratase: 124681296, 124698236, 124702337, 124702340.
- Acetoacetyl-CoA => Acetyl-CoA. 2 Acetyl-CoA <=> CoA + Acetoacetyl-CoA (R00238, EC 2.3.1.9). Catalysed by acetyl-CoA C-acetyltransferase: 124652828, 124661093, 124661114, 124674268, 124674765.
- 5-Hydroxykynurenine => 5-Hydroxykynurenamine. 5-Hydroxykynurenamine + CO2 <=> 5-Hydroxykynurenine (R04909, EC 4.1.1.28). Catalysed by aromatic-L-amino-acid/L-tryptophan decarboxylase: 124654969, 124654976, 124654986, 124654996, 124658894, 124677694, 124678760, 124680876, 124683164, 124686961, 124689943.
- 5-Hydroxyindoleacetaldehyde => 5-Hydroxyindoleacetate. 5-Hydroxyindoleacetaldehyde + NAD+ + H2O <=> 5-Hydroxyindoleacetate + H+ + NADH (R04903, EC 1.2.1.3). Catalysed by aldehyde dehydrogenase (NAD+): 124651603, 124652385, 124676766, 124676847, 124685338, 124687486, 124687521, 124688244, 124692476, 124707393; aldehyde dehydrogenase family 7 member A1: 124652846, 124657737.

This pathway is Tryptophan metabolism - Lolium rigidum (rigid ryegrass).
KEGG pathway lrd00380
Class: Metabolism > Amino acid metabolism
